5-phospho-alpha-D-ribose 1-diphosphate biosynthesis in Pseudothermotoga hypogea DSM 11164 = NBRC 106472

Class: Metabolic intermediate biosynthesis. Proteins placed by automatic annotation (unreviewed entries).

Sub-pathway: 5-phospho-alpha-D-ribose 1-diphosphate from D-ribose 5-phosphate (route I)
Step 1 of 1: ribose-phosphate diphosphokinase (EC 2.7.6.1). Genes: prs (AJ81_00530, A0A0X1KNY0)
  D-ribose 5-phosphate + ATP = 5-phospho-alpha-D-ribose 1-diphosphate + AMP + H(+) [RHEA:15609]

Not placed at a step:
Member: phosphopentomutase (EC 5.4.2.7). Genes: deoB (AJ81_01695, A0A0X1KPA8)
  2-deoxy-alpha-D-ribose 1-phosphate = 2-deoxy-D-ribose 5-phosphate [RHEA:27658]
  alpha-D-ribose 1-phosphate = D-ribose 5-phosphate [RHEA:18793]
